Organism: Medicago truncatula. Proteins placed by automatic annotation (unreviewed entries).

Member: alanine--glyoxylate transaminase (EC 2.6.1.44); glycine transaminase (EC 2.6.1.4). Genes: MTR_5g033230 (G7JYY7)
  glyoxylate + L-alanine = glycine + pyruvate [RHEA:24248]
  glycine + 2-oxoglutarate = glyoxylate + L-glutamate [RHEA:14089]
Other members. Genes: B7FM77, MTR_5g033230 (G7JYY8), MTR_8g023140 (G7L970), I3SI12

Pathway: C4 acid pathway (photosynthesis) in Medicago truncatula.
